Oxidative phosphorylation in Neotabrizicola shimadae

Class: Energy metabolism. Proteins placed by automatic annotation (unreviewed entries).

Member: cytochrome-c oxidase (EC 7.1.1.9). Genes: ccoN (JO391_10155, A0A8G0ZRH5), ctaD (JO391_11560, A0A8G0ZTJ2)
  4 Fe(II)-[cytochrome c] + O2 + 8 H(+)(in) = 4 Fe(III)-[cytochrome c] + 2 H2O + 4 H(+)(out) [RHEA:11436]
Other members. Genes: ccoP (JO391_10140, A0A8G0ZQH2)
